EMBL GEMs Ensifer aridi TW10: Lipids
Organism: Ensifer aridi TW10
3 reactions and 3 genes.
The model file names no subsystems; reactions are grouped by the subsystem or pathway that their identifiers have in BiGG, VMH, KEGG or MetaCyc, so a group may be only a fragment of its pathway.

1. Acetyl CoA C acyltransferase  decanoyl CoA (ACACT5r_1), EC 2.3.1.16
   Acetyl-CoA + Decanoyl CoA <-> 3-Oxododecanoyl-CoA + Coenzyme A  (cytosol)

2. Acyl CoA dehydrogenase  2 methylbutnoyl CoA (ACOAD20), EC 1.3.99.2
   O2 + 2 2-Methylbutanoyl-CoA -> 2 H2O + 2 Trans-2-Methylbut-2-enoyl-CoA  (cytosol)
   Genes: WP_026615212.1 or WP_051440549.1

3. Acyl CoA dehydrogenase  decanoyl CoA (ACOAD4_1), EC 1.1.1, 1.3.99.3
   Nicotinamide adenine dinucleotide + Decanoyl CoA <-> Trans-Dec-2-enoyl-CoA + H+ + Nicotinamide adenine dinucleotide - reduced  (cytosol)
   Genes: WP_026615212.1 or WP_026616489.1

Genes: WP_026615212.1, WP_051440549.1, WP_026616489.1